CDP-diacylglycerol biosynthesis in Hasllibacter halocynthiae

Class: Phospholipid metabolism. Proteins placed by automatic annotation (unreviewed entries).

Sub-pathway: CDP-diacylglycerol from sn-glycerol 3-phosphate
Step 1 of 3: glycerol-3-phosphate 1-O-acyltransferase (EC 2.3.1.15). Genes: BCF33_1527 (A0A2T0X1E0)
  sn-glycerol 3-phosphate + an acyl-CoA = a 1-acyl-sn-glycero-3-phosphate + CoA [RHEA:15325]
Step 3 of 3: phosphatidate cytidylyltransferase (EC 2.7.7.41). Genes: BCF33_0703 (A0A2T0X811), BCF33_0972 (A0A2T0X915)
  a 1,2-diacyl-sn-glycero-3-phosphate + CTP + H(+) = a CDP-1,2-diacyl-sn-glycerol + diphosphate [RHEA:16229]
